Organism: Zea mays
Source: MapMan bin assignment (PLAZA 5.0)

Doa10 E3 ligase complex (6):
LOC100193789, LOC100283253, LOC100284401, LOC100501213, LOC103634565, LOC103638745

MapMan bin: Protein homeostasis > ubiquitin-proteasome system > N-degron pathways > Ac/N-degron pathway
Identifier: 19.2.1.1
Parent bin: Protein homeostasis > ubiquitin-proteasome system > N-degron pathways
Child terms with annotated genes: Protein homeostasis > ubiquitin-proteasome system > N-degron pathways > Ac/N-degron pathway > Doa10 E3 ubiquitin ligase complex (6)
